EMBL GEMs Hymenobacter glacialis CCM 8648: NAD Metabolism
Organism: Hymenobacter glacialis CCM 8648
4 reactions and 3 genes.
The model file names no subsystems; reactions are grouped by the subsystem or pathway that their identifiers have in BiGG, VMH, KEGG or MetaCyc, so a group may be only a fragment of its pathway.

1. Nicotinamide ribonucleotide phosphohydrolase, EC 3.1.3.5
   H2O + NMN → Phosphate + N Ribosylnicotinamide C11H15N2O5  (cytosol)
   Genes: WP_070734507.1 or WP_083320636.1

2. Purine nucleoside phosphorylase, EC 2.4.2.1
   Phosphate + N Ribosylnicotinamide C11H15N2O5 ⇌ H+ + Nicotinamide + Alpha-D-Ribose 1-phosphate  (cytosol)
   Genes: WP_070734853.1

3. Nucleotide phosphatase, EC 2.4.2.1
   H+ + Nicotinate + Alpha-D-Ribose 1-phosphate → Phosphate + Nicotinate D-ribonucleoside  (cytosol)
   Genes: WP_070734853.1

4. Nicotinate D-ribonucleotide synthase (ATP), EC 2.7.1.173
   ATP + Nicotinate D-ribonucleoside → ADP + H+ + Nicotinate D-ribonucleotide  (cytosol)
   Genes: WP_070734507.1 or WP_083320636.1